# Protein translocation > nucleus > nucleocytoplasmic transport > nuclear pore complex (NPC) > outer ring > scaffold nucleoporin (NUP160)

Organism: Dioscorea dumetorum
Source: MapMan bin assignment (PLAZA 5.0)

Genes assigned to this bin (1):
- DDU500G0398

Identifier: 23.5.1.1.1.1
Parent bin: Protein translocation > nucleus > nucleocytoplasmic transport > nuclear pore complex (NPC) > outer ring
